# Nucleotide metabolism > pyrimidines > de novo biosynthesis > carbamoyl phosphate synthetase heterodimer > small subunit

Organism: Aquilegia oxysepala
Source: MapMan bin assignment (PLAZA 5.0)

Genes assigned to this bin (2):
- Aqoxy1G00632
- Aqoxy5G02121

Identifier: 6.2.1.1.2
Parent bin: Nucleotide metabolism > pyrimidines > de novo biosynthesis > carbamoyl phosphate synthetase heterodimer
